One subsystem of Chlorella Ohadii GEM (fayazsoleymani/c_ohadii_GEM), a genome-scale metabolic model of Chlorella ohadii: 3 reactions and 4 genes.

reaction | equation | compartment | EC | gene rule | PMID
6-dehydroguadinomine B 6-hydroxylase | 2-oxoglutarate + 6-dehydroguadinomine B + oxygen => CO2 + guadinomine B + succinate | cytoplasm | - | KAI7843361.1 | -
guadinomine polyketide synthase | Aminomalonyl-PCP + Guanidinoacetyl-PKS + 10 H+ + 8 NADPH + L-glutamate + 2 malonyl-CoA => Loaded-GdnH + holo-Seryl-Carrier-Proteins + 8 NADP+ + 5 H2O + 2 CoA + 2-oxoglutarate + CO2 | peroxisome | - | KAI7836942.1 | -
carbamate kinase;carbamate phosphorylase | carbamoyl phosphate + ADP => carbamate + ATP | cytoplasm | - | KAI7845224.1 or KAI7845346.1 | -

Subsystem: guadinomine B biosynthesis